Organism: Oryza sativa Japonica Group
Source: MapMan bin assignment (MapMan store resource 541)

Genes assigned to this bin (2):
- LOC4325930 (probable mitochondrial-processing peptidase subunit beta, mitochondrial)
- LOC4332040 (probable mitochondrial-processing peptidase subunit beta, mitochondrial)

MapMan bin: Cellular respiration > oxidative phosphorylation > cytochrome c reductase complex > peptidase component MPP heterodimer > subunit beta
Identifier: 2.4.3.3.2
Parent bin: Cellular respiration > oxidative phosphorylation > cytochrome c reductase complex > peptidase component MPP heterodimer
